4-amino-2-methyl-5-diphosphomethylpyrimidine biosynthesis

Organism: Zea mays CML69
Source: MaizeGDB_E2P2_CML69 E2P2 pathway table (computationally predicted pathway/genome database)

Steps:
1. S-adenosyl-L-methionine + 5-amino-1-(5-phospho-β-D-ribosyl)imidazole => 4-amino-2-methyl-5-(phosphooxymethyl)pyrimidine + 5'-deoxyadenosine + L-methionine + formate + carbon monoxide + 3 H+ (EC 4.1.99.17; PYRIMSYN1-RXN)
   enzyme: phosphomethylpyrimidine synthase, encoded by Zm00020ab052550
2. 4-amino-2-methyl-5-(phosphooxymethyl)pyrimidine + ATP => 4-amino-2-methyl-5-(diphosphooxymethyl)pyrimidine + ADP (EC 2.7.4.7; PYRIMSYN3-RXN)
   no enzyme is linked to this step in the database

Genes (1): Zm00020ab052550

Identifier: PWY-6890
Synonyms: HMP-PP biosynthesis
Pathway class: 4-amino-2-methyl-5-diphosphomethylpyrimidine biosynthesis
Linked pathways: 5-amino-1-(5-phospho-β-D-ribosyl)imidazole -> 5-Aminoimidazole Ribonucleotide Biosynthesis; 4-amino-2-methyl-5-(diphosphooxymethyl)pyrimidine -> thiamine diphosphate biosynthesis I (E. coli); 5-amino-1-(5-phospho-β-D-ribosyl)imidazole -> 5-aminoimidazole ribonucleotide biosynthesis I -> 5-aminoimidazole ribonucleotide biosynthesis II; 4-amino-2-methyl-5-(diphosphooxymethyl)pyrimidine -> thiamine diphosphate biosynthesis I (E. coli)
Evidence in the reference record: experimental

Summary (from the reference record of this pathway):
General Background Thiamin diphosphate, also known as vitamin B1, is known to play a fundamental role in energy metabolism. It is an essential cofactor for a variety of enzymes such as transketolase, pyruvate dehydrogenase, pyruvate decarboxylase, and α-ketoglutarate dehydrogenase [PMID 15326535]. Its discovery followed from the original early research on the anti-beriberi factor found in rice bran. Beriberi, a neurological disease, was particularly prevalent in Asia, where the refining of rice resulted in the removal of the thiamin-containing husk. Thiamin is synthesized de novo by microorganisms, plants and some lower eukaryotes (e.g. Plasmodium), but not by higher eukaryotes, which must obtain it through their diet. Thiamin biosynthesis is composed of the separate formation of the pyrimidine and thiazole moieties, which are subsequently coupled to form thiamine phosphate (see for example thiamine diphosphate biosynthesis II (Bacillus)). About This Pathway This pathway describes the synthesis of the pyrimidine moiety of thiamin. Starting with 5-amino-1-(5-phospho-β-D-ribosyl)imidazole, an intermdiate in purine biosynthesis, two enzymatic steps, catalyzed by ThiC and ThiD, produce 4-amino-2-methyl-5-(diphosphomethyl)pyrimidine. The first reaction is one of the most complicated rearrangement reactions known. The ThiC enzyme belongs to the radical SAM family, all members of which utilize S-adenosyl-L-methionine (SAM) to generate an 5'-deoxyadenosyl radical that in turn serves as an oxidant for a wide variety of enzymatic reactions [PMID 18953358]. The first stage of catalysis is the reduction of SAM to produce L-methionine and a 5-deoxyadenosyl radical, which is generated at the active site. The radical reacts directly with the substrate to catalyze a complex rearrangement reaction that includes two iterative hydrogen atom abstractions (which necessitates the regeneration of the radical following the first abstraction). C1' and C3' of the substrate, which are not inorporated into the product, are converted to formate and carbon monoxide, respectively [PMID 20886485]. The second enzyme, ThiD, is a simple kinase. It is a bifunctional enzyme, and can also phosphorylate 4-amino-2-methyl-5-pyrimidinemethanol, as a part of a thiamin salvage pathway (see thiamine salvage II) [PMID 14973012].
